# DNA replication - Candidatus Methanospirare jalkutatii
KEGG pathway mjk03030
Organism: Candidatus Methanospirare jalkutatii (Prokaryotes > Archaea > Methanobacteriota > Methanospirare)
The steps and any description are KEGG's general ones. This genome's genes are matched to them by orthology.
Only part of this genome's gene assignments is listed here.
Class: Genetic Information Processing > Replication and repair

Genes
* N2V74_01385: DNA-directed DNA polymerase [K02319; EC 2.7.7.7]
* priS (N2V74_00245): DNA primase small subunit [K02683; EC 2.7.7.102]
* priS (N2V74_05610): DNA primase small subunit [K02683; EC 2.7.7.102]
* rnhA (N2V74_07930): ribonuclease HI [K03469; EC 3.1.26.4]
* rnhB (N2V74_06030): ribonuclease HII [K03470; EC 3.1.26.4]
